UMP biosynthesis via de novo pathway in Bacteroides fragilis NCTC 9343

Class: Pyrimidine metabolism. Proteins placed by automatic annotation (unreviewed entries).

Sub-pathway: (S)-dihydroorotate from bicarbonate
Step 1 of 3: carbamoyl-phosphate synthase (glutamine-hydrolyzing) (EC 6.3.5.5); glutaminase (EC 3.5.1.2). Genes: carA (BF9343_2576, Q5LC10)
  hydrogencarbonate + L-glutamine + 2 ATP + H2O = carbamoyl phosphate + L-glutamate + 2 ADP + phosphate + 2 H(+) [RHEA:18633]
  L-glutamine + H2O = L-glutamate + NH4(+) [RHEA:15889]

Sub-pathway: orotate from (S)-dihydroorotate (quinone route)
Step 1 of 1: dihydroorotate dehydrogenase (quinone) (EC 1.3.5.2). Genes: pyrD2 (BF9343_2131, Q5LD98)
  (S)-dihydroorotate + a quinone = orotate + a quinol [RHEA:30187]

Not placed at a step:
Member: dihydrouracil dehydrogenase (NAD(+)) (EC 1.3.1.1). Genes: BF9343_2739 (Q5LBJ9)
  5,6-dihydrothymine + NAD(+) = thymine + NADH + H(+) [RHEA:28791]
  5,6-dihydrouracil + NAD(+) = uracil + NADH + H(+) [RHEA:20189]
Other members. Genes: pyrK (BF9343_2401, Q5LCI3)
